beta-Alanine metabolism - Corynebacterium endometrii
KEGG pathway cee00410
Organism: Corynebacterium endometrii (Prokaryotes > Bacteria > Actinomycetota > Corynebacterium)
Projected from a reference pathway through KEGG orthologs, so not all of it need apply to this organism.
Class: Metabolism > Metabolism of other amino acids

[Reactions]
- Propanoyl-CoA <=> Propenoyl-CoA. Propanoyl-CoA + Oxygen <=> Propenoyl-CoA + Hydrogen peroxide (R12356, EC 1.3.3.6). Catalysed by acyl-CoA oxidase: acrC (CENDO_03170).
- Propenoyl-CoA <=> 3-Hydroxypropionyl-CoA. 3-Hydroxypropionyl-CoA <=> Propenoyl-CoA + H2O (R03045, EC 4.2.1.17). Catalysed by enoyl-CoA hydratase: echA1 (CENDO_01315).
- 3-Oxopropanoate => Acetyl-CoA. 3-Oxopropanoate + CoA + NAD+ <=> Acetyl-CoA + CO2 + NADH + H+ (R00705, EC 1.2.1.18, 1.2.1.27). Catalysed by malonate-semialdehyde dehydrogenase (acetylating) / methylmalonate-semialdehyde dehydrogenase: mmsA (CENDO_01275).
- 3-Oxopropanoate => Acetyl-CoA. 3-Oxopropanoate + CoA + NADP+ <=> Acetyl-CoA + CO2 + NADPH + H+ (R00706, EC 1.2.1.18). Catalysed by malonate-semialdehyde dehydrogenase (acetylating) / methylmalonate-semialdehyde dehydrogenase: mmsA.
- beta-Alanine => Pantothenate. ATP + (R)-Pantoate + beta-Alanine <=> AMP + Diphosphate + Pantothenate (R02473, EC 6.3.2.1). Catalysed by pantoate--beta-alanine ligase: panC1 (CENDO_07195), panC2 (CENDO_09975).
- 3-Ureidopropionate <=> beta-Alanine. 3-Ureidopropionate + H2O <=> beta-Alanine + CO2 + Ammonia (R00905, EC 3.5.1.6). Catalysed by beta-ureidopropionase / N-carbamoyl-L-amino-acid hydrolase: CENDO_00480.
